Organism: Rattus norvegicus (translated from human by orthology)
Modification: phosphorylation
Evidence: text mining, prediction, high-throughput screens or automatic expansion of pathway diagrams; not curated as such by hand; the effect may be indirect

Proteins and sites reported downstream:
- Chek1: Ser345 [REACH; PMID 33820915]
- Rpa2: Ser33 [REACH; PMID 33820915]
- Tp53: Ser15 [REACH; PMID 31511540]

Upstream protein: Smg7